Organism: Chlamydomonas reinhardtii
Source: MapMan bin assignment (PLAZA 5.0)

Genes assigned to this bin (1):
- CHLRE_05g241150v5 (uncharacterized protein)

MapMan bin: Cell cycle organisation > mitosis and meiosis > chromatin condensation > condensin II complex > component CAP-D2B
Identifier: 13.3.1.3.1
Parent bin: Cell cycle organisation > mitosis and meiosis > chromatin condensation > condensin II complex
